# Sphingolipid metabolism - Psilocybe cubensis (magic mushroom)
KEGG pathway pcub00600
Organism: Psilocybe cubensis (magic mushroom) (Eukaryotes > Fungi > Basidiomycetes > Agaricomycetes)
Projected from a reference pathway through KEGG orthologs, so not all of it need apply to this organism.
Only part of this genome's gene assignments is listed here.
Class: Metabolism > Lipid metabolism

## Ceramide biosynthesis (module M00094, complete in this genome)
1) Palmitoyl-CoA + L-Serine => 3-Dehydrosphinganine. Palmitoyl-CoA + L-Serine <=> 3-Dehydrosphinganine + CoA + CO2 (R01281, EC 2.3.1.50). Catalysed by serine palmitoyltransferase: JR316_0012993, JR316_0013052.
2) 3-Dehydrosphinganine => Sphinganine. Sphinganine + NADP+ <=> 3-Dehydrosphinganine + NADPH + H+ (R02978, EC 1.1.1.102). Catalysed by 3-dehydrosphinganine reductase: JR316_0010450.
3) Sphinganine => Dihydroceramide. Acyl-CoA + Sphinganine <=> CoA + Dihydroceramide (R06517, EC 2.3.1.297). Catalysed by very-long-chain ceramide synthase: JR316_0004839.
4) Dihydroceramide => N-Acylsphingosine. Dihydroceramide + 2 Ferrocytochrome b5 + Oxygen + 2 H+ <=> N-Acylsphingosine + 2 Ferricytochrome b5 + 2 H2O (R06519, EC 1.14.19.17). Catalysed by sphingolipid 4-desaturase/C4-monooxygenase: JR316_0009700.

## Further reactions
* N-Acylsphingosine => Glucosylceramide. UDP-glucose + N-Acylsphingosine <=> UDP + Glucosylceramide (R01497, EC 2.4.1.80). Catalysed by ceramide glucosyltransferase: JR316_0000654.
* Sphingosine 1-phosphate => Ethanolamine phosphate. Sphingosine 1-phosphate <=> Ethanolamine phosphate + Hexadecenal (R06516, EC 4.1.2.27). Catalysed by sphinganine-1-phosphate aldolase: JR316_0001791.
* Sphinganine 1-phosphate => Ethanolamine phosphate. Sphinganine 1-phosphate <=> Ethanolamine phosphate + Hexadecanal (R02464, EC 4.1.2.27). Catalysed by sphinganine-1-phosphate aldolase: JR316_0001791.
* Sphinganine => Phytosphingosine. Sphinganine + 2 Ferrocytochrome b5 + Oxygen + 2 H+ <=> Phytosphingosine + 2 Ferricytochrome b5 + H2O (R06525, EC 1.14.18.5). Catalysed by sphinganine C4-monooxygenase: JR316_0008209.
* Phytosphingosine => Phytoceramide. C26-CoA + Phytosphingosine <=> CoA + Phytoceramide (R06527, EC 2.3.1.297). Catalysed by very-long-chain ceramide synthase: JR316_0004839.
* Dihydroceramide => Phytoceramide. Dihydroceramide + 2 Ferrocytochrome b5 + Oxygen + 2 H+ <=> Phytoceramide + 2 Ferricytochrome b5 + H2O (R06526, EC 1.14.18.5). Catalysed by sphinganine C4-monooxygenase: JR316_0008209.
* Sphingomyelin => N-Acylsphingosine. Sphingomyelin + H2O <=> N-Acylsphingosine + Choline phosphate (R02541, EC 3.1.4.12). Catalysed by sphingomyelin phosphodiesterase 2: JR316_0000369.
* Digalactosylceramide => Galactosylceramide. Digalactosylceramide + H2O <=> Galactosylceramide + D-Galactose (R04019, EC 3.2.1.22). Catalysed by alpha-galactosidase: JR316_0001886.
* Gangliotriaosylceramide-II3 sulfate => Lactosylceramide sulfate. Gangliotriaosylceramide-II3 sulfate + H2O <=> Lactosylceramide sulfate + N-Acetyl-D-galactosamine (R12963, EC 3.2.1.52). Catalysed by hexosaminidase: JR316_0006977, JR316_0006987.
* Globoside => alpha-D-Galactosyl-(1->4)-beta-D-galactosyl-(1->4)-beta-D-glucosyl-(1<->1)-ceramide. alpha-D-Galactosyl-(1->4)-beta-D-galactosyl-(1->4)-beta-D-glucosyl-(1<->1)-ceramide + N-Acetyl-D-galactosamine <=> Globoside + H2O (R04184, EC 3.2.1.52). Catalysed by hexosaminidase: JR316_0006977, JR316_0006987.
* alpha-D-Galactosyl-(1->4)-beta-D-galactosyl-(1->4)-beta-D-glucosyl-(1<->1)-ceramide => Lactosylceramide. alpha-D-Galactosyl-(1->4)-beta-D-galactosyl-(1->4)-beta-D-glucosyl-(1<->1)-ceramide + H2O <=> D-Galactose + Lactosylceramide (R03618, EC 3.2.1.22). Catalysed by alpha-galactosidase: JR316_0001886.
* N-Acetyl-D-galactosaminyl-(N-acetylneuraminyl)-D-galactosyl-D-glucosylceramide => GM3. N-Acetyl-D-galactosaminyl-(N-acetylneuraminyl)-D-galactosyl-D-glucosylceramide + H2O <=> GM3 + N-Acetyl-D-galactosamine (R04586, EC 3.2.1.52). Catalysed by hexosaminidase: JR316_0006977, JR316_0006987.
* GA2 => Lactosylceramide. GA2 + H2O <=> Lactosylceramide + N-Acetyl-D-galactosamine (R03492, EC 3.2.1.52). Catalysed by hexosaminidase: JR316_0006977, JR316_0006987.

## Modules complete in this genome
* Ceramide biosynthesis (M00094)
